Iron-sulfur cluster biosynthesis in Rickettsia asiatica

Class: Cofactor biosynthesis. Proteins placed by automatic annotation (unreviewed entries).

Member: cysteine desulfurase (EC 2.8.1.7). Genes: iscS (RAS_04550, A0A510G748)
  (sulfur carrier)-H + L-cysteine = (sulfur carrier)-SH + L-alanine [RHEA:43892]
